Organism: Aggregatibacter segnis ATCC 33393. Proteins placed by automatic annotation (unreviewed entries).

Sub-pathway: D-ribose 5-phosphate from D-ribulose 5-phosphate (non-oxidative stage)
Step 1 of 1: ribose-5-phosphate isomerase (EC 5.3.1.6). Genes: rpiA (HMPREF9064_1550, E6KZK8)
  aldehydo-D-ribose 5-phosphate = D-ribulose 5-phosphate [RHEA:14657]

Sub-pathway: D-glyceraldehyde 3-phosphate and beta-D-fructose 6-phosphate from D-ribose 5-phosphate and D-xylulose 5-phosphate (non-oxidative stage)
Step 2 of 3: transaldolase (EC 2.2.1.2). Genes: talA (HMPREF9064_1825, E6L093)
  D-sedoheptulose 7-phosphate + D-glyceraldehyde 3-phosphate = D-erythrose 4-phosphate + beta-D-fructose 6-phosphate [RHEA:17053]

Sub-pathway: D-ribulose 5-phosphate from D-glucose 6-phosphate (oxidative stage)
Step 1 of 3: glucose-6-phosphate dehydrogenase (NADP(+)) (EC 1.1.1.49); glucose-6-phosphate dehydrogenase [NAD(P)(+)] (EC 1.1.1.363). Genes: zwf (HMPREF9064_0041, E6KV59)
  D-glucose 6-phosphate + NADP(+) = 6-phospho-D-glucono-1,5-lactone + NADPH + H(+) [RHEA:15841]
Step 2 of 3: 6-phosphogluconolactonase (EC 3.1.1.31). Genes: pgl (HMPREF9064_0042, E6KV60)
  6-phospho-D-glucono-1,5-lactone + H2O = 6-phospho-D-gluconate + H(+) [RHEA:12556]
Step 3 of 3: phosphogluconate dehydrogenase (NADP(+)-dependent, decarboxylating) (EC 1.1.1.44). Genes: gnd (HMPREF9064_0046, E6KV64)
  6-phospho-D-gluconate + NADP(+) = D-ribulose 5-phosphate + CO2 + NADPH [RHEA:10116]

Pathway: pentose phosphate pathway (carbohydrate degradation) in Aggregatibacter segnis ATCC 33393.
